One subsystem of EMBL GEMs Mycoplasma putrefaciens KS1, a genome-scale metabolic model of Mycoplasma putrefaciens KS1: 50 reactions and 19 genes.
The model file names no subsystems; reactions are grouped by the subsystem or pathway that their identifiers have in BiGG, VMH, KEGG or MetaCyc, so a group may be only a fragment of its pathway.

1. AMP transport inout via proton symport
   AMP [extracellular space] + H+ [extracellular space] <-> AMP [cytosol] + H+ [cytosol]

2. L-aspartate transport via ABC system, EC 3.6.3.21
   ATP [cytosol] + H2O [cytosol] + L-Aspartate [extracellular space] -> ADP [cytosol] + L-Aspartate [cytosol] + H+ [cytosol] + Phosphate [cytosol]

3. Calcium efflux  via ABC system, EC 3.6.3, 3.6.3.8
   ATP [cytosol] + Calcium [cytosol] + H2O [cytosol] -> ADP [cytosol] + H+ [cytosol] + Phosphate [cytosol] + Calcium [extracellular space]
   Genes: WP_014035154.1

4. Chloride transport via proton antiport (2:1) (periplasm)
   H+ [cytosol] + 2 Chloride [extracellular space] <-> 2 Chloride [cytosol] + H+ [extracellular space]

5. COAt
   CoA [extracellular space] <-> CoA [cytosol]

6. Copper transport via ABC system, EC 3.6.3.4
   ATP [cytosol] + H2O [cytosol] + Cu2+ [extracellular space] -> ADP [cytosol] + Cu2+ [cytosol] + H+ [cytosol] + Phosphate [cytosol]

7. Cys Gly transport in via symport
   Cys-Gly [extracellular space] + H+ [extracellular space] -> Cys-Gly [cytosol] + H+ [cytosol]

8. Cytidine transport in via proton symport
   Cytidine [extracellular space] + H+ [extracellular space] -> Cytidine [cytosol] + H+ [cytosol]

9. Dodecanoate transport via proton symport
   Dodecanoate (n-C12:0) [periplasm] + H+ [periplasm] -> Dodecanoate (n-C12:0) [cytosol] + H+ [cytosol]

10. Ethanesulfonate transport via ABC system
   ATP [cytosol] + H2O [cytosol] + Ethanesulfonate [extracellular space] -> ADP [cytosol] + H+ [cytosol] + Phosphate [cytosol] + Ethanesulfonate [cytosol]

11. Iron (II) transport via ABC system
   ATP [cytosol] + H2O [cytosol] + Fe2+ [extracellular space] -> ADP [cytosol] + Fe2+ [cytosol] + H+ [cytosol] + Phosphate [cytosol]
   Genes: WP_014035058.1 or WP_014035090.1 or WP_014035383.1

12. Folate transport via proton simport
   H+ [extracellular space] + Folate [extracellular space] <-> H+ [cytosol] + Folate [cytosol]

13. D-fructose transport via PEP:Pyr PTS
   Phosphoenolpyruvate [cytosol] + D-Fructose [extracellular space] -> D-Fructose 1-phosphate [cytosol] + Pyruvate [cytosol]
   Genes: WP_014034771.1 or (WP_014034771.1 and WP_014035257.1 and WP_014035325.1)

14. Galactitol transport via PEP:Pyr PTS
   Phosphoenolpyruvate [cytosol] + Galactitol [extracellular space] -> Galactitol 1-phosphate [cytosol] + Pyruvate [cytosol]

15. D-glucose transport via PEP:Pyr PTS
   Phosphoenolpyruvate [cytosol] + D-Glucose [extracellular space] -> D-Glucose 6-phosphate [cytosol] + Pyruvate [cytosol]
   Genes: (WP_014034855.1 and WP_014034877.1 and WP_014035256.1) or (WP_014034877.1 and WP_014035256.1 and WP_014035351.1) or (WP_014035257.1 and WP_014035325.1 and WP_014035351.1)

16. L-glutamine transport via ABC system, EC 3.6.3.21
   ATP [cytosol] + H2O [cytosol] + L-Glutamine [extracellular space] -> ADP [cytosol] + L-Glutamine [cytosol] + H+ [cytosol] + Phosphate [cytosol]

17. Glycerol-3-phosphate : phosphate antiporter
   Phosphate [cytosol] + Glycerol 3-phosphate [extracellular space] -> Glycerol 3-phosphate [cytosol] + Phosphate [extracellular space]
   Genes: WP_014035043.1

18. Glycerol transport via uniport (facilitated diffusion)
   Glycerol [extracellular space] -> Glycerol [cytosol]
   Genes: WP_014035282.1

19. GMP transport inout via proton symport
   GMP [extracellular space] + H+ [extracellular space] <-> GMP [cytosol] + H+ [cytosol]

20. Hexadecanoate transport via proton symport
   H+ [periplasm] + Hexadecanoate (n-C16:0) [periplasm] -> H+ [cytosol] + Hexadecanoate (n-C16:0) [cytosol]

21. L histidine reversible transport via proton symport
   H+ [extracellular space] + L-Histidine [extracellular space] <-> H+ [cytosol] + L-Histidine [cytosol]

22. L isoleucine reversible transport via proton symport
   H+ [extracellular space] + L-Isoleucine [extracellular space] <-> H+ [cytosol] + L-Isoleucine [cytosol]

23. L leucine reversible transport via proton symport
   H+ [extracellular space] + L-Leucine [extracellular space] <-> H+ [cytosol] + L-Leucine [cytosol]

24. MALTHPabc
   ATP [cytosol] + H2O [cytosol] + Maltoheptaose [extracellular space] -> ADP [cytosol] + H+ [cytosol] + Maltoheptaose [cytosol] + Phosphate [cytosol]

25. Maltotriose transport via ABC system, EC 3.6.3
   ATP [cytosol] + H2O [cytosol] + Maltotriose [extracellular space] -> ADP [cytosol] + H+ [cytosol] + Maltotriose [cytosol] + Phosphate [cytosol]

26. MAN1P transport inout via proton symport
   H+ [extracellular space] + D-Mannose 1-phosphate [extracellular space] <-> H+ [cytosol] + D-Mannose 1-phosphate [cytosol]

27. MAN6P transport inout via proton symport
   H+ [extracellular space] + D-Mannose 6-phosphate [extracellular space] <-> H+ [cytosol] + D-Mannose 6-phosphate [cytosol]

28. D-mannose transport via PEP:Pyr PTS
   Phosphoenolpyruvate [cytosol] + D-Mannose [extracellular space] -> D-Mannose 6-phosphate [cytosol] + Pyruvate [cytosol]
   Genes: WP_014035251.1 or (WP_014035251.1 and WP_014035257.1 and WP_014035325.1)

29. Magnesium transport in/out via permease (no H+)
   Magnesium [extracellular space] -> Magnesium [cytosol]
   Genes: WP_014035348.1

30. Mannitol transport via PEP:Pyr PTS
   Phosphoenolpyruvate [cytosol] + D-Mannitol [extracellular space] -> D-Mannitol 1-phosphate [cytosol] + Pyruvate [cytosol]

31. Manganese transport in via proton symport
   H+ [extracellular space] + Mn2+ [extracellular space] -> H+ [cytosol] + Mn2+ [cytosol]

32. Octadecanoate transport via proton symport
   H+ [periplasm] + Octadecanoate (n-C18:0) [periplasm] -> H+ [cytosol] + Octadecanoate (n-C18:0) [cytosol]

33. Pdima translocase
   Phthiocerol dimycocerosate A (Mtb) [cytosol] -> Phthiocerol dimycocerosate A (Mtb) [extracellular space]

34. L phenylalanine reversible transport via proton symport
   H+ [extracellular space] + L-Phenylalanine [extracellular space] <-> H+ [cytosol] + L-Phenylalanine [cytosol]

35. Phosphate transport via ABC system, EC 3.6.3.27
   ATP [cytosol] + H2O [cytosol] + Phosphate [extracellular space] -> ADP [cytosol] + H+ [cytosol] + 2 Phosphate [cytosol]
   Genes: WP_014034988.1

36. L-proline transport via ABC system
   ATP [cytosol] + H2O [cytosol] + L-Proline [extracellular space] -> ADP [cytosol] + H+ [cytosol] + Phosphate [cytosol] + L-Proline [cytosol]

37. Riboflavin transport in via proton symport
   H+ [extracellular space] + Riboflavin [extracellular space] -> H+ [cytosol] + Riboflavin [cytosol]

38. Nicotinamide riboside transport into periplasm
   N Ribosylnicotinamide C11H15N2O5 [extracellular space] -> N Ribosylnicotinamide C11H15N2O5 [periplasm]

39. Nicotinamide riboside transport
   N Ribosylnicotinamide C11H15N2O5 [periplasm] -> N Ribosylnicotinamide C11H15N2O5 [cytosol]

40. SKMt2
   H+ [extracellular space] + Shikimate [extracellular space] <-> H+ [cytosol] + Shikimate [cytosol]

41. Sulfur diffusion
   Sulfur [extracellular space] <-> Sulfur [cytosol]
   Genes: none (spontaneous)

42. Thymine transport inout via proton symport
   H+ [extracellular space] + Thymine [extracellular space] <-> H+ [cytosol] + Thymine [cytosol]

43. L threonine reversible transport via proton symport
   H+ [extracellular space] + L-Threonine [extracellular space] <-> H+ [cytosol] + L-Threonine [cytosol]

44. L tryptophan reversible transport via proton symport
   H+ [extracellular space] + L-Tryptophan [extracellular space] <-> H+ [cytosol] + L-Tryptophan [cytosol]

45. Tetradecanoate transport via proton symport
   H+ [periplasm] + Tetradecanoate (n-C14:0) [periplasm] -> H+ [cytosol] + Tetradecanoate (n-C14:0) [cytosol]

46. L tyrosine reversible transport via proton symport
   H+ [extracellular space] + L-Tyrosine [extracellular space] <-> H+ [cytosol] + L-Tyrosine [cytosol]

47. L valine reversible transport via proton symport
   H+ [extracellular space] + L-Valine [extracellular space] <-> H+ [cytosol] + L-Valine [cytosol]

48. Zinc transport via ABC system, EC 3.6.3.5
   ATP [cytosol] + H2O [cytosol] + Zinc [extracellular space] -> ADP [cytosol] + H+ [cytosol] + Phosphate [cytosol] + Zinc [cytosol]

49. Cobalt transport via ABC system
   ATP [cytosol] + H2O [cytosol] + Co2+ [extracellular space] -> ADP [cytosol] + Co2+ [cytosol] + H+ [cytosol] + Phosphate [cytosol]
   Genes: WP_014034922.1 and WP_014034923.1 and WP_014034924.1

50. Cobalt (Co+2) transport via diffusion (extracellular to cytoplasm)
   Co2+ [cytosol] <-> Co2+ [extracellular space]

Subsystem: Transport